rosmarinic acid biosynthesis I

Organism: Zea mays Ki11
Source: MaizeGDB_E2P2_Ki11 E2P2 pathway table (computationally predicted pathway/genome database)

Identifier: PWY-5048
Pathway class: Rosmarinate Biosynthesis
Linked pathways: L-tyrosine -> rosmarinic acid biosynthesis II -> L-tyrosine biosynthesis II
Expected taxonomic range: Tracheophyta
Expected taxonomic range: Tracheophyta
References: PMID 12482446, 12721853, 16133208, 11943155, 5484678, 15284489

Summary (from the reference record of this pathway):
General background: Rosmarinic acid (RA) is an ester of caffeic acid and 3,4-dihydrophenyllactic acid and is widely spread in species of the Lamiaceae and Boraginaceae [PMID 12482446] but also occurs in lower plants such as ferns and hornworts [PMID 12721853]. Beside rosmarinic acid its 3'-O-β-glucoside (rosmarinic acid 3'-O-β-glucoside) has been identified in the hornwort Anthoceros agrestis [PMID 16133208] accumulating up to 1% of the cell dry weight. Other rosmarinic acid derivatives of biological importance are lithospermic acid, a conjugate of rosmarinic acid and caffeic acid, and lithospermic acid B a dimer of rosmarinic acid [PMID 12482446]. The biosynthesis of rosmarinic acid has been extensively studied for two reasons. Rosmarinic acid has been shown to be a useful compound with regard to medicine virtue and as food additive. In addition, RA is considered as a preformed, constitutively accumulated compound involved in the defense against microbes. The other reason was the challenge to unravel the interesting biosynthesis consisting of two parallel biosynthetic pathways that have to be regulated in a coordinated manner [PMID 11943155]. About the pathway: The first report about the biosynthetic route of rosmarinic acid was published in 1970 [PMID 5484678] demonstrating the involvement of two aromatic amino acids, L-tyrosine and L-phenylalanine in the biogenesis of rosmarinate. Since then the entire pathway has been elucidated, mostly in Coleus blumei (syn. Solenostemon scutellarioides - Lamiaceae family) including most of the involved enzymatic steps. Coumaroyl-CoA is one of the essential components being used for the assembly of rosmarinic acid. It is derived from L-phenylalanine in three well characterized enzymatic steps in plants catalyzed by L-phenylalanine-ammonia-lyase (PAL), cinnamic acid 4-hydroxylase (C4H) and 4-coumaric acid-CoA ligase (4CL) (compare phenylpropanoid biosynthesis, initial reactions). Some of those enzymes have been purified from lower plants like hornworts as well [PMID 12721853] indicating that the general biosynthetic route of rosmarinic acid seems to be identical in higher and lower plants. The other metabolic branch contributing to the biosynthesis of RA originates from L-tyrosine resulting in the formation of 4-hydroxyphenyllactate (4HPL). The two moieties of the parallel pathways are connected by rosmarinic acid synthase (RAS) catalyzing a transesterification reaction. The RAS accepted caffeoyl-CoA and 3,4-dihydroxyphenyllactic acid (DHPL) resulting in the formation of rosmarinic acid. It should be noted that only the R(+)-stereoisomer of 3,4-dihydroxyphenyllactic acid is accepted by the RAS. On the other side 4-coumaroyl-CoA and either DHPL or its monohydroxylated isomer, 4-hydroxyphenyllactic acid (pHPL) was converted to their corresponding coumaroyl-hydroxyphenyllactates. The enzymatic capability of RAS and the precedent enzyme hydroxypuruvate reductase [PMID 15284489] to accept different substrates (mono- or dihydroxylated forms of phenyllactates/phenylacetates) prompted the proposition for a potential second biosynthetic route for RA (rosmarinic acid biosynthesis II). The last steps in this pathway are catalyzed by two cytochrome P450 dependent monooxygenases introducing hydroxyl groups to the 3- and 3'-position of 4-coumaroyl-4'-hydroxyphenyllactate [PMID 11943155]. Whereas the 3-hydroxylation of this hydroxycinnamic acid ester has been established the 3'-hydroxylation has yet to be fully characterized.

Reactions in order:
1. L-phenylalanine => trans-cinnamate + ammonium (EC 4.3.1.25, 4.3.1.24; PHENYLALANINE-AMMONIA-LYASE-RXN)
   no enzyme is linked to this step in the database
2. H+ + trans-cinnamate + dioxygen + NADPH => H2O + NADP+ + 4-coumarate (EC 1.14.13.11; TRANS-CINNAMATE-4-MONOOXYGENASE-RXN)
   no enzyme is linked to this step in the database
3. 4-coumarate + coenzyme A + ATP => (E)-4-coumaroyl-CoA + AMP + diphosphate (EC 6.2.1.12; 4-COUMARATE--COA-LIGASE-RXN)
   enzyme: 4-coumarate--CoA ligase, encoded by Zm00030ab002740, Zm00030ab004740, Zm00030ab040670, Zm00030ab049000, Zm00030ab178590, Zm00030ab188790, Zm00030ab234910, Zm00030ab299640, Zm00030ab391810, Zm00030ab406240
4. (R+)-3-(4-hydroxyphenyl)lactate + (E)-4-coumaroyl-CoA => 4-coumaroyl-4'-hydroxyphenyllactate + coenzyme A (EC 2.3.1.-; RXN-7626)
   no enzyme is linked to this step in the database
5. 4-coumaroyl-4'-hydroxyphenyllactate + a reduced [NADPH-hemoprotein reductase] + dioxygen => 4-coumaroyl-3',4'-dihydroxyphenyllactate + an oxidized [NADPH-hemoprotein reductase] + H2O (EC 1.14.14.-; RXN-7630)
   no enzyme is linked to this step in the database
6. 4-coumaroyl-3',4'-dihydroxyphenyllactate + a reduced [NADPH-hemoprotein reductase] + dioxygen => rosmarinate + an oxidized [NADPH-hemoprotein reductase] + H2O (EC 1.14.14.-; RXN-7631)
   no enzyme is linked to this step in the database
7. 4-coumaroyl-4'-hydroxyphenyllactate + a reduced [NADPH-hemoprotein reductase] + dioxygen => caffeoyl-4'-hydroxyphenyllactate + an oxidized [NADPH-hemoprotein reductase] + H2O (EC 1.14.14.-; RXN-7628)
   no enzyme is linked to this step in the database
   follows step 4
8. caffeoyl-4'-hydroxyphenyllactate + a reduced [NADPH-hemoprotein reductase] + dioxygen => rosmarinate + an oxidized [NADPH-hemoprotein reductase] + H2O (EC 1.14.14.-; RXN-7629)
   no enzyme is linked to this step in the database
9. L-tyrosine + 2-oxoglutarate <=> 3-(4-hydroxyphenyl)pyruvate + L-glutamate (EC 2.6.1.1, 2.6.1.57, 2.6.1.5, 2.6.1.27; TYROSINE-AMINOTRANSFERASE-RXN)
   enzyme: aspartate transaminase, encoded by Zm00030ab122200, Zm00030ab122790, Zm00030ab137320, Zm00030ab282540, Zm00030ab284160, Zm00030ab338950, Zm00030ab339260
10. 3-(4-hydroxyphenyl)pyruvate + NAD(P)H + H+ => (R+)-3-(4-hydroxyphenyl)lactate + NAD(P)+ (EC 1.1.1.237; 1.1.1.222-RXN)
   enzyme: hydroxyphenylpyruvate reductase, encoded by Zm00030ab027890

Genes (18): Zm00030ab002740, Zm00030ab004740, Zm00030ab040670, Zm00030ab049000, Zm00030ab178590, Zm00030ab188790, Zm00030ab234910, Zm00030ab299640, Zm00030ab391810, Zm00030ab406240, Zm00030ab122200, Zm00030ab122790, Zm00030ab137320, Zm00030ab282540, Zm00030ab284160, Zm00030ab338950, Zm00030ab339260, Zm00030ab027890
